A KEGG organism pathway
Organism: Aeromicrobium sp. A1-2 (Prokaryotes > Bacteria > Actinomycetota > Aeromicrobium)
Derived from the reference map by orthology, which does not show that the pathway is active here.

Reaction sequence 1:
(1) Propanoyl-CoA => (S)-Methylmalonyl-CoA. ATP + Propanoyl-CoA + HCO3- <=> ADP + Orthophosphate + (S)-Methylmalonyl-CoA (R01859, EC 6.4.1.3). Catalysed by acetyl-CoA/propionyl-CoA/long-chain acyl-CoA carboxylase, biotin carboxylase, biotin carboxyl carrier protein: C6I20_02270, C6I20_15200; propionyl-CoA/long-chain acyl-CoA carboxylase carboxyl transferase subunit: C6I20_02300; acyl-CoA carboxylase epsilon subunit: C6I20_02295.
(2) (S)-Methylmalonyl-CoA <=> (R)-Methylmalonyl-CoA. (R)-Methylmalonyl-CoA <=> (S)-Methylmalonyl-CoA (R02765, EC 5.1.99.1). Catalysed by methylmalonyl-CoA/ethylmalonyl-CoA epimerase: mce (C6I20_10335).
(3) (R)-Methylmalonyl-CoA <=> Succinyl-CoA (R00833, EC 5.4.99.2). Catalysed by methylmalonyl-CoA mutase: C6I20_12590, C6I20_12595.

Reaction sequence 2 (genes listed for only part of it):
(1) L-Leucine <=> 4-Methyl-2-oxopentanoate. L-Leucine + 2-Oxoglutarate <=> 4-Methyl-2-oxopentanoate + L-Glutamate (R01090, EC 2.6.1.42). Catalysed by branched-chain amino acid aminotransferase: C6I20_09330, C6I20_09920.
(2) 4-Methyl-2-oxopentanoate + Enzyme N6-(lipoyl)lysine => [Dihydrolipoyllysine-residue (2-methylpropanoyl)transferase] S-(3-methylbutanoyl)dihydrolipoyllysine. 4-Methyl-2-oxopentanoate + Thiamin diphosphate <=> 3-Methyl-1-hydroxybutyl-ThPP + CO2 (R07601, EC 1.2.4.4). Catalysed by 2-oxoisovalerate dehydrogenase E1 component subunit alpha: pdhA (C6I20_12975), pdhA (C6I20_16360); 2-oxoisovalerate dehydrogenase E1 component subunit beta: C6I20_12970, C6I20_16365; 2-oxoisovalerate dehydrogenase E1 component: C6I20_02200. Then: 3-Methyl-1-hydroxybutyl-ThPP + Enzyme N6-(lipoyl)lysine <=> [Dihydrolipoyllysine-residue (2-methylpropanoyl)transferase] S-(3-methylbutanoyl)dihydrolipoyllysine + Thiamin diphosphate (R07602, EC 1.2.4.4). Catalysed by 2-oxoisovalerate dehydrogenase E1 component subunit alpha: pdhA; 2-oxoisovalerate dehydrogenase E1 component subunit beta: C6I20_12970, C6I20_16365; 2-oxoisovalerate dehydrogenase E1 component: C6I20_02200.
(3) [Dihydrolipoyllysine-residue (2-methylpropanoyl)transferase] S-(3-methylbutanoyl)dihydrolipoyllysine => 3-Methylbutanoyl-CoA + Enzyme N6-(dihydrolipoyl)lysine. 3-Methylbutanoyl-CoA + Enzyme N6-(dihydrolipoyl)lysine <=> CoA + [Dihydrolipoyllysine-residue (2-methylpropanoyl)transferase] S-(3-methylbutanoyl)dihydrolipoyllysine (R04097, EC 2.3.1.168). Catalysed by 2-oxoisovalerate dehydrogenase E2 component (dihydrolipoyl transacylase): C6I20_12965, C6I20_16370.
(4) Enzyme N6-(dihydrolipoyl)lysine => Enzyme N6-(lipoyl)lysine. Enzyme N6-(dihydrolipoyl)lysine + NAD+ <=> Enzyme N6-(lipoyl)lysine + NADH + H+ (R07618, EC 1.8.1.4). Catalysed by dihydrolipoyl dehydrogenase: lpdA (C6I20_05390).
(5) From the product of step 3: 3-Methylbutanoyl-CoA => 3-Methylcrotonyl-CoA. 3-Methylbutanoyl-CoA + FAD <=> 3-Methylcrotonyl-CoA + FADH2 (R04095, EC 1.3.8.7). Catalysed by acyl-CoA dehydrogenase: C6I20_01435, C6I20_06635, C6I20_13685, C6I20_16225, C6I20_16725.
(6) 3-Methylcrotonyl-CoA => 3-Methylglutaconyl-CoA. ATP + 3-Methylcrotonyl-CoA + HCO3- <=> ADP + Orthophosphate + 3-Methylglutaconyl-CoA (R04138, EC 6.4.1.4). Catalysed by 3-methylcrotonyl-CoA carboxylase beta subunit: C6I20_15205.
(7) 3-Methylglutaconyl-CoA <=> (S)-3-Hydroxy-3-methylglutaryl-CoA. Reaction R02085. No gene is listed for this step.
(8) (S)-3-Hydroxy-3-methylglutaryl-CoA => Acetoacetate. (S)-3-Hydroxy-3-methylglutaryl-CoA <=> Acetyl-CoA + Acetoacetate (R01360, EC 4.1.3.4). Catalysed by hydroxymethylglutaryl-CoA lyase: C6I20_15195.

Further reactions:
- L-Leucine <=> 4-Methyl-2-oxopentanoate. L-Leucine + H2O + NAD+ <=> 4-Methyl-2-oxopentanoate + Ammonia + NADH + H+ (R01088, EC 1.4.1.9). Catalysed by leucine dehydrogenase: C6I20_12960.
- 3-Methyl-2-oxobutanoic acid + Thiamin diphosphate => 2-Methyl-1-hydroxypropyl-ThPP. 3-Methyl-2-oxobutanoic acid + Thiamin diphosphate <=> 2-Methyl-1-hydroxypropyl-ThPP + CO2 (R07599, EC 1.2.4.4). Catalysed by 2-oxoisovalerate dehydrogenase E1 component subunit alpha: pdhA; 2-oxoisovalerate dehydrogenase E1 component subunit beta: C6I20_12970, C6I20_16365; 2-oxoisovalerate dehydrogenase E1 component: C6I20_02200.
- 2-Methyl-1-hydroxypropyl-ThPP + Enzyme N6-(lipoyl)lysine <=> [Dihydrolipoyllysine-residue (2-methylpropanoyl)transferase] S-(2-methylpropanoyl)dihydrolipoyllysine + Thiamin diphosphate (R07600, EC 1.2.4.4). Catalysed by 2-oxoisovalerate dehydrogenase E1 component subunit alpha: pdhA; 2-oxoisovalerate dehydrogenase E1 component subunit beta: C6I20_12970, C6I20_16365; 2-oxoisovalerate dehydrogenase E1 component: C6I20_02200.
- (S)-3-Methyl-2-oxopentanoic acid + Thiamin diphosphate => 2-Methyl-1-hydroxybutyl-ThPP. (S)-3-Methyl-2-oxopentanoic acid + Thiamin diphosphate <=> 2-Methyl-1-hydroxybutyl-ThPP + CO2 (R07603, EC 1.2.4.4). Catalysed by 2-oxoisovalerate dehydrogenase E1 component subunit alpha: pdhA; 2-oxoisovalerate dehydrogenase E1 component subunit beta: C6I20_12970, C6I20_16365; 2-oxoisovalerate dehydrogenase E1 component: C6I20_02200.
- Enzyme N6-(lipoyl)lysine + 2-Methyl-1-hydroxybutyl-ThPP => [Dihydrolipoyllysine-residue (2-methylpropanoyl)transferase] S-(2-methylbutanoyl)dihydrolipoyllysine + Thiamin diphosphate. 2-Methyl-1-hydroxybutyl-ThPP + Enzyme N6-(lipoyl)lysine <=> [Dihydrolipoyllysine-residue (2-methylpropanoyl)transferase] S-(2-methylbutanoyl)dihydrolipoyllysine + Thiamin diphosphate (R07604, EC 1.2.4.4). Catalysed by 2-oxoisovalerate dehydrogenase E1 component subunit alpha: pdhA; 2-oxoisovalerate dehydrogenase E1 component subunit beta: C6I20_12970, C6I20_16365; 2-oxoisovalerate dehydrogenase E1 component: C6I20_02200.
- [Dihydrolipoyllysine-residue (2-methylpropanoyl)transferase] S-(2-methylbutanoyl)dihydrolipoyllysine => (S)-2-Methylbutanoyl-CoA + Enzyme N6-(dihydrolipoyl)lysine. (S)-2-Methylbutanoyl-CoA + Enzyme N6-(dihydrolipoyl)lysine <=> CoA + [Dihydrolipoyllysine-residue (2-methylpropanoyl)transferase] S-(2-methylbutanoyl)dihydrolipoyllysine (R03174, EC 2.3.1.168). Catalysed by 2-oxoisovalerate dehydrogenase E2 component (dihydrolipoyl transacylase): C6I20_12965, C6I20_16370.
- (S)-2-Methylbutanoyl-CoA => 2-Methylbut-2-enoyl-CoA. (S)-2-Methylbutanoyl-CoA + Acceptor <=> 2-Methylbut-2-enoyl-CoA + Reduced acceptor (R03172, EC 1.3.8.5, 1.3.8.7). Catalysed by acyl-CoA dehydrogenase: C6I20_01435, C6I20_06635, C6I20_13685, C6I20_16225, C6I20_16725; short-chain 2-methylacyl-CoA dehydrogenase: C6I20_02275.
- 2-Methylbut-2-enoyl-CoA => (2S,3S)-3-Hydroxy-2-methylbutanoyl-CoA. (2S,3S)-3-Hydroxy-2-methylbutanoyl-CoA <=> 2-Methylbut-2-enoyl-CoA + H2O (R04204, EC 4.2.1.17). Catalysed by enoyl-CoA hydratase: C6I20_10250, C6I20_16490; 3-hydroxyacyl-CoA dehydrogenase / enoyl-CoA hydratase / 3-hydroxybutyryl-CoA epimerase: C6I20_15995.
- (2S,3S)-3-Hydroxy-2-methylbutanoyl-CoA <=> 2-Methylacetoacetyl-CoA. (2S,3S)-3-Hydroxy-2-methylbutanoyl-CoA + NAD+ <=> 2-Methylacetoacetyl-CoA + NADH + H+ (R04203, EC 1.1.1.35). Catalysed by 3-hydroxyacyl-CoA dehydrogenase / enoyl-CoA hydratase / 3-hydroxybutyryl-CoA epimerase: C6I20_15995.
- 2-Methylacetoacetyl-CoA => Propanoyl-CoA + Acetyl-CoA. Propanoyl-CoA + Acetyl-CoA <=> CoA + 2-Methylacetoacetyl-CoA (R00927, EC 2.3.1.16). Catalysed by acetyl-CoA acyltransferase: C6I20_03345, C6I20_03430, C6I20_03655.
- Acetyl-CoA <=> Acetoacetyl-CoA. 2 Acetyl-CoA <=> CoA + Acetoacetyl-CoA (R00238, EC 2.3.1.16, 2.3.1.9). Catalysed by acetyl-CoA C-acetyltransferase: C6I20_02415, C6I20_03440, C6I20_03890, C6I20_06300, C6I20_10330, C6I20_11910, C6I20_15990; acetyl-CoA acyltransferase: C6I20_03345, C6I20_03430, C6I20_03655.
- [Dihydrolipoyllysine-residue (2-methylpropanoyl)transferase] S-(2-methylpropanoyl)dihydrolipoyllysine => 2-Methylpropanoyl-CoA + Enzyme N6-(dihydrolipoyl)lysine. 2-Methylpropanoyl-CoA + Enzyme N6-(dihydrolipoyl)lysine <=> CoA + [Dihydrolipoyllysine-residue (2-methylpropanoyl)transferase] S-(2-methylpropanoyl)dihydrolipoyllysine (R02662, EC 2.3.1.168). Catalysed by 2-oxoisovalerate dehydrogenase E2 component (dihydrolipoyl transacylase): C6I20_12965, C6I20_16370.
- 2-Methylpropanoyl-CoA => 2-Methylprop-2-enoyl-CoA. 2-Methylpropanoyl-CoA + Acceptor <=> 2-Methylprop-2-enoyl-CoA + Reduced acceptor (R02661, EC 1.3.8.5, 1.3.8.7). Catalysed by acyl-CoA dehydrogenase: C6I20_01435, C6I20_06635, C6I20_13685, C6I20_16225, C6I20_16725; short-chain 2-methylacyl-CoA dehydrogenase: C6I20_02275.
- 2-Methylprop-2-enoyl-CoA => (S)-3-Hydroxyisobutyryl-CoA. 2-Methylprop-2-enoyl-CoA + H2O <=> (S)-3-Hydroxyisobutyryl-CoA (R04224, EC 4.2.1.17). Catalysed by enoyl-CoA hydratase: C6I20_10250, C6I20_16490; 3-hydroxyacyl-CoA dehydrogenase / enoyl-CoA hydratase / 3-hydroxybutyryl-CoA epimerase: C6I20_15995.
- (S)-Methylmalonate semialdehyde => Methylmalonate. (S)-Methylmalonate semialdehyde + NAD+ + H2O <=> Methylmalonate + NADH + H+ (R03869, EC 1.2.1.3). Catalysed by aldehyde dehydrogenase (NAD+): C6I20_02215.
- 3-Methylcrotonyl-CoA <=> 3-Hydroxyisovaleryl-CoA. 3-Hydroxyisovaleryl-CoA <=> 3-Methylcrotonyl-CoA + H2O (R04137, EC 4.2.1.17). Catalysed by enoyl-CoA hydratase: C6I20_10250, C6I20_16490; 3-hydroxyacyl-CoA dehydrogenase / enoyl-CoA hydratase / 3-hydroxybutyryl-CoA epimerase: C6I20_15995.
- Acetoacetate <=> Acetoacetyl-CoA. Succinyl-CoA + Acetoacetate <=> Succinate + Acetoacetyl-CoA (R00410, EC 2.8.3.5). Catalysed by 3-oxoacid CoA-transferase subunit A: C6I20_05260, C6I20_10930; 3-oxoacid CoA-transferase subunit B: C6I20_05255, C6I20_10935.
- Acetoacetate => Acetoacetyl-CoA. ATP + Acetoacetate + CoA <=> AMP + Diphosphate + Acetoacetyl-CoA (R01357, EC 6.2.1.16). Catalysed by acetoacetyl-CoA synthetase: C6I20_03665, C6I20_14465.
- L-Valine <=> 3-Methyl-2-oxobutanoic acid. L-Valine + 2-Oxoglutarate <=> 3-Methyl-2-oxobutanoic acid + L-Glutamate (R01214, EC 2.6.1.42). Catalysed by branched-chain amino acid aminotransferase: C6I20_09330, C6I20_09920.
- L-Valine <=> 3-Methyl-2-oxobutanoic acid. L-Valine + H2O + NAD+ <=> 3-Methyl-2-oxobutanoic acid + Ammonia + NADH + H+ (R01434, EC 1.4.1.23, 1.4.1.9). Catalysed by leucine dehydrogenase: C6I20_12960; valine dehydrogenase (NAD+): C6I20_13735.
- 2-Methyl-3-oxopropanoate => Propanoyl-CoA. 2-Methyl-3-oxopropanoate + CoA + NAD+ <=> Propanoyl-CoA + CO2 + NADH + H+ (R00922, EC 1.2.1.27). Catalysed by malonate-semialdehyde dehydrogenase (acetylating) / methylmalonate-semialdehyde dehydrogenase: mmsA (C6I20_04130).
- L-Isoleucine <=> (S)-3-Methyl-2-oxopentanoic acid. L-Isoleucine + 2-Oxoglutarate <=> (S)-3-Methyl-2-oxopentanoic acid + L-Glutamate (R02199, EC 2.6.1.42). Catalysed by branched-chain amino acid aminotransferase: C6I20_09330, C6I20_09920.
- L-3-Aminoisobutanoate <=> (S)-Methylmalonate semialdehyde. L-3-Aminoisobutanoate + 2-Oxoglutarate <=> (S)-Methylmalonate semialdehyde + L-Glutamate (R04188, EC 2.6.1.22). Catalysed by 4-aminobutyrate aminotransferase / (S)-3-amino-2-methylpropionate transaminase / 5-aminovalerate transaminase: gabT (C6I20_14845).

Name of this pathway: Valine, leucine and isoleucine degradation - Aeromicrobium sp. A1-2
KEGG pathway aeb00280
Class: Metabolism > Amino acid metabolism

Modules complete in this genome:
- Propanoyl-CoA metabolism, propanoyl-CoA => succinyl-CoA (M00741)
